# Pentose and glucuronate interconversions - Lacimicrobium alkaliphilum
KEGG pathway lal00040
Organism: Lacimicrobium alkaliphilum (Prokaryotes > Bacteria > other Gammaproteobacteria > Lacimicrobium)
Derived from the reference map by orthology, which does not show that the pathway is active here.
Class: Metabolism > Carbohydrate metabolism

Glucuronate degradation, glucuronate => pyruvate + glyceraldehyde-3P (module M00061, complete in this genome)
1. D-Glucuronate <=> D-Fructuronate (R01482, EC 5.3.1.12). Catalysed by glucuronate isomerase: AT746_02885.
2. D-Fructuronate <=> D-Mannonate. D-Mannonate + NAD+ <=> D-Fructuronate + NADH + H+ (R02454, EC 1.1.1.57). Catalysed by fructuronate reductase: AT746_02890.
3. D-Mannonate <=> 2-Dehydro-3-deoxy-D-gluconate. D-Mannonate <=> 2-Dehydro-3-deoxy-D-gluconate + H2O (R05606, EC 4.2.1.8). Catalysed by mannonate dehydratase: AT746_17555.
4. 2-Dehydro-3-deoxy-D-gluconate <=> 2-Dehydro-3-deoxy-6-phospho-D-gluconate. ATP + 2-Dehydro-3-deoxy-D-gluconate <=> ADP + 2-Dehydro-3-deoxy-6-phospho-D-gluconate (R01541, EC 2.7.1.45). Catalysed by 2-dehydro-3-deoxygluconokinase: AT746_02070, AT746_02895.
5. 2-Dehydro-3-deoxy-6-phospho-D-gluconate <=> Pyruvate + D-Glyceraldehyde 3-phosphate. 2-Dehydro-3-deoxy-6-phospho-D-gluconate <=> D-Glyceraldehyde 3-phosphate + Pyruvate (R05605, EC 4.1.2.14). Catalysed by 2-dehydro-3-deoxyphosphogluconate aldolase / (4S)-4-hydroxy-2-oxoglutarate aldolase: AT746_07995.

Further reactions
- UDP-glucose <=> UDP-glucuronate. UDP-glucose + H2O + 2 NAD+ <=> UDP-glucuronate + 2 NADH + 2 H+ (R00286, EC 1.1.1.22). Catalysed by UDPglucose 6-dehydrogenase: AT746_13295.
- D-Xylulose <=> D-Xylulose 5-phosphate. ATP + D-Xylulose <=> ADP + D-Xylulose 5-phosphate (R01639, EC 2.7.1.17). Catalysed by xylulokinase: AT746_17680.
- Pectin => Pectate. Pectin + n H2O <=> n Methanol + Pectate (R02362, EC 3.1.1.11). Catalysed by pectinesterase: AT746_02815.
- D-Glucose 1-phosphate => UDP-glucose. UTP + D-Glucose 1-phosphate <=> Diphosphate + UDP-glucose (R00289, EC 2.7.7.9). Catalysed by UTP--glucose-1-phosphate uridylyltransferase: AT746_13290.
- D-Galacturonate <=> D-Tagaturonate (R01983, EC 5.3.1.12). Catalysed by glucuronate isomerase: AT746_02885.
- D-Altronate => 2-Dehydro-3-deoxy-D-gluconate. D-Altronate <=> 2-Dehydro-3-deoxy-D-gluconate + H2O (R01540, EC 4.2.1.7). Catalysed by altronate hydrolase: AT746_02880.
- D-Xylose => D-Xylonolactone. D-Xylose + NAD+ <=> D-Xylonolactone + NADH + H+ (R01429, EC 1.1.1.175). Catalysed by D-xylose 1-dehydrogenase: AT746_16745.
- D-Xylonolactone <=> D-Xylonate. D-Xylonolactone + H2O <=> D-Xylonate (R02427, EC 3.1.1.110). Catalysed by xylono-1,5-lactonase: AT746_16735.
- D-Xylose <=> D-Xylulose (R01432, EC 5.3.1.5). Catalysed by xylose isomerase: AT746_17685.
- 5-Dehydro-4-deoxy-D-glucuronate <=> (4S)-4,6-Dihydroxy-2,5-dioxohexanoate (R04383, EC 5.3.1.17). Catalysed by 4-deoxy-L-threo-5-hexosulose-uronate ketol-isomerase: AT746_02840.
- 2-Dehydro-3-deoxy-D-gluconate <=> (4S)-4,6-Dihydroxy-2,5-dioxohexanoate. 2-Dehydro-3-deoxy-D-gluconate + NAD+ <=> (4S)-4,6-Dihydroxy-2,5-dioxohexanoate + NADH + H+ (R01542, EC 1.1.1.127). Catalysed by 2-dehydro-3-deoxy-D-gluconate 5-dehydrogenase: AT746_02835.
- D-Ribulose 5-phosphate <=> D-Xylulose 5-phosphate (R01529, EC 5.1.3.1). Catalysed by ribulose-phosphate 3-epimerase: AT746_17870.
- D-Ribulose <=> D-Ribulose 5-phosphate. ATP + D-Ribulose <=> ADP + D-Ribulose 5-phosphate (R01526, EC 2.7.1.16). Catalysed by L-ribulokinase: AT746_16900.
- L-Arabinose <=> L-Ribulose (R01761, EC 5.3.1.4). Catalysed by L-arabinose isomerase: AT746_16890.
- L-Ribulose <=> L-Ribulose 5-phosphate. ATP + L-Ribulose <=> ADP + L-Ribulose 5-phosphate (R02439, EC 2.7.1.16). Catalysed by L-ribulokinase: AT746_16900.
- L-Ribulose 5-phosphate <=> D-Xylulose 5-phosphate (R05850, EC 5.1.3.4). Catalysed by L-ribulose-5-phosphate 4-epimerase: araD (AT746_16895).

Modules complete in this genome
- Glucuronate degradation, glucuronate => pyruvate + glyceraldehyde-3P (M00061)
